Protein homeostasis > ubiquitin-proteasome system > ubiquitin-fold protein deconjugation > ubiquitin deconjugation
Vanilla planifolia, MapMan bin assignment (PLAZA 5.0)

Identifier: 19.2.3.1
Parent bin: Protein homeostasis > ubiquitin-proteasome system > ubiquitin-fold protein deconjugation
Child terms with annotated genes: Protein homeostasis > ubiquitin-proteasome system > ubiquitin-fold protein deconjugation > ubiquitin deconjugation > UBP deubiquitinase activities (24); Protein homeostasis > ubiquitin-proteasome system > ubiquitin-fold protein deconjugation > ubiquitin deconjugation > OTU deubiquitinase activities (12); Protein homeostasis > ubiquitin-proteasome system > ubiquitin-fold protein deconjugation > ubiquitin deconjugation > UCH deubiquitinase activities (3)

Protein homeostasis > ubiquitin-proteasome system > ubiquitin-fold protein deconjugation > ubiquitin deconjugation > UBP deubiquitinase activities (24):
- HPP92_001879
- HPP92_002243
- HPP92_002307
- HPP92_005519
- HPP92_005779
- HPP92_005812
- HPP92_005843
- HPP92_009247
- HPP92_009257
- HPP92_010385
- HPP92_013626
- HPP92_014597
- HPP92_016990
- HPP92_017005
- HPP92_020616
- HPP92_021720
- HPP92_021954
- HPP92_023162
- HPP92_023163
- HPP92_023221
- HPP92_025001
- HPP92_027019
- HPP92_027027
- HPP92_028256

Protein homeostasis > ubiquitin-proteasome system > ubiquitin-fold protein deconjugation > ubiquitin deconjugation > OTU deubiquitinase activities (12):
HPP92_025804 HPP92_011677 HPP92_001102 HPP92_016312 HPP92_002250 HPP92_011736 HPP92_014795 HPP92_022790 HPP92_002721 HPP92_005936 HPP92_016292 HPP92_011554

Protein homeostasis > ubiquitin-proteasome system > ubiquitin-fold protein deconjugation > ubiquitin deconjugation > UCH deubiquitinase activities (3):
HPP92_002099, HPP92_014688, HPP92_014787
